L-phenylalanine biosynthesis in Agromyces badenianii

Class: Amino-acid biosynthesis. Proteins placed by automatic annotation (unreviewed entries).

Sub-pathway: phenylpyruvate from prephenate
Step 1 of 1: prephenate dehydratase (EC 4.2.1.51). Genes: DCE93_01170 (A0A2S0WT15)
  prephenate + H(+) = 3-phenylpyruvate + CO2 + H2O [RHEA:21648]
